# Stilbenoid, diarylheptanoid and gingerol biosynthesis - Dendrobium catenatum
KEGG pathway dct00945
Organism: Dendrobium catenatum (Eukaryotes > Plants > Monocots > Orchid family)
Projected from a reference pathway through KEGG orthologs, so not all of it need apply to this organism.
Class: Metabolism > Biosynthesis of other secondary metabolites

Stilbenoids are a group of phenolic compounds, biosynthetically interrelated through their common origin from a C6-C2-C6 intermediate, such as resveratol found in grapes. Stilbenoids can also exist as glycosides (e.g., piceid). Combretastatins are potentially useful stilbenoid natural products with known antitumor activity. Diarylheptanoid is a compound group having phenyl rings at 1,7 positions of n-heptane (C6-C7-C6), such as curcumin found in the ginger family. [6]-Gingerol is a major active component of ginger and has diverse pharmacologic effects.

Reactions
  Cinnamoyl-CoA => p-Coumaroyl-CoA. Cinnamoyl-CoA + [Reduced NADPH---hemoprotein reductase] + Oxygen <=> p-Coumaroyl-CoA + [Oxidized NADPH---hemoprotein reductase] + H2O (R08815, EC 1.14.14.91). Catalysed by trans-cinnamate 4-monooxygenase: 110101902, 110113575.
  p-Coumaroyl-CoA => 4-Coumaroylshikimate. p-Coumaroyl-CoA + Shikimate <=> CoA + 4-Coumaroylshikimate (R02416, EC 2.3.1.133). Catalysed by shikimate O-hydroxycinnamoyltransferase: 110114390, 110093394, 110093422, 110093424, 110107310, 110113109, 110113968, 110092996.
  4-Coumaroylshikimate => 5-O-Caffeoylshikimic acid. 4-Coumaroylshikimate + [Reduced NADPH---hemoprotein reductase] + Oxygen <=> 5-O-Caffeoylshikimic acid + [Oxidized NADPH---hemoprotein reductase] + H2O (R06582, EC 1.14.14.96). Catalysed by 5-O-(4-coumaroyl)-D-quinate 3'-monooxygenase: 110101632.
  5-O-Caffeoylshikimic acid => Caffeoyl-CoA. 5-O-Caffeoylshikimic acid + CoA <=> Caffeoyl-CoA + Shikimate (R07433, EC 2.3.1.133). Catalysed by shikimate O-hydroxycinnamoyltransferase: 110114390, 110093394, 110093422, 110093424, 110107310, 110113109, 110113968, 110092996.
  Caffeoyl-CoA => Feruloyl-CoA. S-Adenosyl-L-methionine + Caffeoyl-CoA <=> S-Adenosyl-L-homocysteine + Feruloyl-CoA (R01942, EC 2.1.1.104). Catalysed by caffeoyl-CoA O-methyltransferase: 110113335, 110114871, 110092466, 110092467, 110092517, 110105160, 110092470.
  p-Coumaroyl-CoA => p-Coumaroyl quinic acid. p-Coumaroyl-CoA + Quinate <=> CoA + p-Coumaroyl quinic acid (R07432, EC 2.3.1.133). Catalysed by shikimate O-hydroxycinnamoyltransferase: 110114390, 110093394, 110093422, 110093424, 110107310, 110113109, 110113968, 110092996.
  p-Coumaroyl quinic acid => Chlorogenate. p-Coumaroyl quinic acid + [Reduced NADPH---hemoprotein reductase] + Oxygen <=> Chlorogenate + [Oxidized NADPH---hemoprotein reductase] + H2O (R04342, EC 1.14.14.96). Catalysed by 5-O-(4-coumaroyl)-D-quinate 3'-monooxygenase: 110101632.
  Chlorogenate => Caffeoyl-CoA. Caffeoyl-CoA + Quinate <=> CoA + Chlorogenate (R01945, EC 2.3.1.133). Catalysed by shikimate O-hydroxycinnamoyltransferase: 110114390, 110093394, 110093422, 110093424, 110107310, 110113109, 110113968, 110092996.
